A KEGG organism pathway
Organism: Sphingobium cloacae (Prokaryotes > Bacteria > Alphaproteobacteria > Sphingobium)
Derived from the reference map by orthology, which does not show that the pathway is active here.
Only part of this genome's gene assignments is listed here.

Reaction sequence 1:
1. Oxaloacetate + Propanoyl-CoA <=> 2-Methylcitrate. 2-Methylcitrate + CoA <=> Propanoyl-CoA + Oxaloacetate + H2O (R00931, EC 2.3.3.5). Catalysed by 2-methylcitrate synthase: SCLO_1025270.
2. 2-Methylcitrate => 2-Methyl-trans-aconitate. 2-Methylcitrate <=> 2-Methyl-trans-aconitate + H2O (R11263, EC 4.2.1.117). Catalysed by 2-methylcitrate dehydratase (2-methyl-trans-aconitate forming): SCLO_1025300.
3. 2-Methyl-trans-aconitate <=> (Z)-But-2-ene-1,2,3-tricarboxylate (R11264, EC 5.3.3.-). Catalysed by 2-methylaconitate isomerase: SCLO_1025290.
4. (Z)-But-2-ene-1,2,3-tricarboxylate <=> (2S,3R)-3-Hydroxybutane-1,2,3-tricarboxylate. (2S,3R)-3-Hydroxybutane-1,2,3-tricarboxylate <=> (Z)-But-2-ene-1,2,3-tricarboxylate + H2O (R04425, EC 4.2.1.99). Catalysed by aconitate hydratase A / 2-methylisocitrate dehydratase: SCLO_1008260.
5. (2S,3R)-3-Hydroxybutane-1,2,3-tricarboxylate <=> Succinate. (2S,3R)-3-Hydroxybutane-1,2,3-tricarboxylate <=> Pyruvate + Succinate (R00409, EC 4.1.3.30). Catalysed by isocitrate/methylisocitrate lyase: SCLO_1030750; methylisocitrate lyase: SCLO_1025260.
6. Succinate => Fumarate. Quinone + Succinate <=> Hydroquinone + Fumarate (R02164, EC 1.3.5.1). Catalysed by succinate dehydrogenase flavoprotein subunit: SCLO_1031020; succinate dehydrogenase iron-sulfur subunit: SCLO_1014530; succinate dehydrogenase cytochrome b subunit: SCLO_1031000; succinate dehydrogenase membrane anchor subunit: SCLO_1031010.
7. Fumarate => (S)-Malate. (S)-Malate <=> Fumarate + H2O (R01082, EC 4.2.1.2). Catalysed by fumarate hydratase, class I: SCLO_1016700; fumarate hydratase, class II: SCLO_1030100.
8. (S)-Malate => Oxaloacetate. (S)-Malate + NAD+ <=> Oxaloacetate + NADH + H+ (R00342, EC 1.1.1.37). Catalysed by malate dehydrogenase: SCLO_1014500.

Reaction sequence 2:
1. Propanoyl-CoA => (S)-Methylmalonyl-CoA. ATP + Propanoyl-CoA + HCO3- <=> ADP + Orthophosphate + (S)-Methylmalonyl-CoA (R01859, EC 6.4.1.3). Catalysed by propionyl-CoA carboxylase alpha subunit: SCLO_1009160; propionyl-CoA carboxylase beta subunit: SCLO_1009200.
2. (S)-Methylmalonyl-CoA <=> (R)-Methylmalonyl-CoA. (R)-Methylmalonyl-CoA <=> (S)-Methylmalonyl-CoA (R02765, EC 5.1.99.1). Catalysed by methylmalonyl-CoA/ethylmalonyl-CoA epimerase: SCLO_1009190.
3. (R)-Methylmalonyl-CoA <=> Succinyl-CoA (R00833, EC 5.4.99.2). Catalysed by methylmalonyl-CoA mutase: SCLO_1009180.

Further reactions:
  Propenoyl-CoA <=> 3-Hydroxypropionyl-CoA. 3-Hydroxypropionyl-CoA <=> Propenoyl-CoA + H2O (R03045, EC 4.2.1.17). Catalysed by enoyl-CoA hydratase: SCLO_1012530; 3-hydroxyacyl-CoA dehydrogenase / enoyl-CoA hydratase / 3-hydroxybutyryl-CoA epimerase: SCLO_1012600.
  3-Oxopropanoate => Acetyl-CoA. 3-Oxopropanoate + CoA + NAD+ <=> Acetyl-CoA + CO2 + NADH + H+ (R00705, EC 1.2.1.18, 1.2.1.27). Catalysed by malonate-semialdehyde dehydrogenase (acetylating) / methylmalonate-semialdehyde dehydrogenase: SCLO_1031500.
  3-Oxopropanoate => Acetyl-CoA. 3-Oxopropanoate + CoA + NADP+ <=> Acetyl-CoA + CO2 + NADPH + H+ (R00706, EC 1.2.1.18). Catalysed by malonate-semialdehyde dehydrogenase (acetylating) / methylmalonate-semialdehyde dehydrogenase: SCLO_1031500.
  Propanoyl-CoA <=> Propionyladenylate. Propionyladenylate + CoA <=> AMP + Propanoyl-CoA (R00926, EC 6.2.1.1). Catalysed by acetyl-CoA synthetase: SCLO_1019620.
  Propionyladenylate <=> Propanoate. ATP + Propanoate <=> Diphosphate + Propionyladenylate (R01354, EC 6.2.1.1). Catalysed by acetyl-CoA synthetase: SCLO_1019620.
  Propanoyl phosphate <=> Propanoyl-CoA. Propanoyl-CoA + Orthophosphate <=> Propanoyl phosphate + CoA (R00921, EC 2.3.1.8). Catalysed by phosphate acetyltransferase: SCLO_1001450, SCLO_1002130, SCLO_1004470, SCLO_2001260.
  Thiamin diphosphate + 2-Oxobutanoate => 2-(alpha-Hydroxypropyl)thiamine diphosphate. 2-Oxobutanoate + Thiamin diphosphate <=> 2-(alpha-Hydroxypropyl)thiamine diphosphate + CO2 (R10996, EC 1.2.4.4). Catalysed by 2-oxoisovalerate dehydrogenase E1 component subunit alpha: SCLO_1013090; 2-oxoisovalerate dehydrogenase E1 component subunit beta: SCLO_1013080.
  2-(alpha-Hydroxypropyl)thiamine diphosphate + Enzyme N6-(lipoyl)lysine <=> Enzyme N6-(S-propyldihydrolipoyl)lysine + Thiamin diphosphate (R10997, EC 1.2.4.4). Catalysed by 2-oxoisovalerate dehydrogenase E1 component subunit alpha: SCLO_1013090; 2-oxoisovalerate dehydrogenase E1 component subunit beta: SCLO_1013080.
  Enzyme N6-(S-propyldihydrolipoyl)lysine => Enzyme N6-(dihydrolipoyl)lysine + Propanoyl-CoA. Propanoyl-CoA + Enzyme N6-(dihydrolipoyl)lysine <=> CoA + Enzyme N6-(S-propyldihydrolipoyl)lysine (R10998, EC 2.3.1.168). Catalysed by 2-oxoisovalerate dehydrogenase E2 component (dihydrolipoyl transacylase): SCLO_1013070.
  Enzyme N6-(dihydrolipoyl)lysine => Enzyme N6-(lipoyl)lysine. Enzyme N6-(dihydrolipoyl)lysine + NAD+ <=> Enzyme N6-(lipoyl)lysine + NADH + H+ (R07618, EC 1.8.1.4). Catalysed by dihydrolipoyl dehydrogenase: SCLO_1007850, SCLO_1014460.
  Propanoate <=> Propanoyl phosphate. ATP + Propanoate <=> ADP + Propanoyl phosphate (R01353, EC 2.7.2.1). Catalysed by acetate kinase: SCLO_1001440, SCLO_1002120, SCLO_1004460, SCLO_2001270.
  Acetyl-CoA => Malonyl-CoA. ATP + Acetyl-CoA + HCO3- <=> ADP + Orthophosphate + Malonyl-CoA (R00742, EC 6.4.1.2). Catalysed by acetyl-CoA carboxylase, biotin carboxylase subunit: SCLO_1027960; acetyl-CoA carboxylase carboxyl transferase subunit alpha: SCLO_1031070; acetyl-CoA carboxylase carboxyl transferase subunit beta: SCLO_1007470; acetyl-CoA carboxylase biotin carboxyl carrier protein: SCLO_1027970.
  (S)-Methylmalonate semialdehyde => Propanoyl-CoA. (S)-Methylmalonate semialdehyde + CoA + NAD+ <=> Propanoyl-CoA + CO2 + NADH + H+ (R00935, EC 1.2.1.27). Catalysed by malonate-semialdehyde dehydrogenase (acetylating) / methylmalonate-semialdehyde dehydrogenase: SCLO_1031500.
  Succinate <=> Succinyl-CoA. ATP + Succinate + CoA <=> ADP + Orthophosphate + Succinyl-CoA (R00405, EC 6.2.1.5). Catalysed by succinyl-CoA synthetase alpha subunit: SCLO_1014490; succinyl-CoA synthetase beta subunit: SCLO_1031600.

Name of this pathway: Propanoate metabolism - Sphingobium cloacae
KEGG pathway sclo00640
Class: Metabolism > Carbohydrate metabolism

Modules complete in this genome:
  Propanoyl-CoA metabolism, propanoyl-CoA => succinyl-CoA (M00741)
  Methylcitrate cycle (M00982)
